# Alanine, aspartate and glutamate metabolism - Chitinophaga agri
KEGG pathway chih00250
Organism: Chitinophaga agri (Prokaryotes > Bacteria > Bacteroidota > Chitinophaga)
The steps and any description are KEGG's general ones. This genome's genes are matched to them by orthology.
Class: Metabolism > Amino acid metabolism

## Reactions
* Succinate semialdehyde => Succinate. Succinate semialdehyde + NAD+ + H2O <=> Succinate + NADH + H+ (R00713, EC 1.2.1.16). Catalysed by succinate-semialdehyde dehydrogenase / glutarate-semialdehyde dehydrogenase: GWR21_26850.
* Succinate semialdehyde => Succinate. Succinate semialdehyde + NADP+ + H2O <=> Succinate + NADPH + H+ (R00714, EC 1.2.1.16, 1.2.1.79). Catalysed by succinate-semialdehyde dehydrogenase / glutarate-semialdehyde dehydrogenase: GWR21_26850.
* L-Glutamate <=> Ammonia + 2-Oxoglutarate. L-Glutamate + NAD+ + H2O <=> 2-Oxoglutarate + Ammonia + NADH + H+ (R00243, EC 1.4.1.3). Catalysed by glutamate dehydrogenase (NAD(P)+): GWR21_23080.
* L-Glutamate <=> Ammonia + 2-Oxoglutarate. L-Glutamate + NADP+ + H2O <=> 2-Oxoglutarate + Ammonia + NADPH + H+ (R00248, EC 1.4.1.13, 1.4.1.3). Catalysed by glutamate dehydrogenase (NAD(P)+): GWR21_23080; glutamate synthase (NADPH) large chain: gltB (GWR21_19270); glutamate synthase (NADPH) small chain: GWR21_19275.
* L-Glutamine + 2-Oxoglutarate => L-Glutamate. 2 L-Glutamate + NADP+ <=> L-Glutamine + 2-Oxoglutarate + NADPH + H+ (R00114, EC 1.4.1.13). Catalysed by glutamate synthase (NADPH) large chain: gltB; glutamate synthase (NADPH) small chain: GWR21_19275.
* L-Glutamate => L-Glutamine. ATP + L-Glutamate + Ammonia <=> ADP + Orthophosphate + L-Glutamine (R00253, EC 6.3.1.2). Catalysed by glutamine synthetase: GWR21_15445, GWR21_23720.
* L-Glutamine => Ammonia + L-Glutamate. L-Glutamine + H2O <=> L-Glutamate + Ammonia (R00256, EC 3.5.1.2, 6.3.5.5). Catalysed by carbamoyl-phosphate synthase large subunit: carB (GWR21_20190); carbamoyl-phosphate synthase small subunit: carA (GWR21_23635); phosphoribosylformylglycinamidine synthase subunit PurQ / glutaminase: purQ (GWR21_14440).
* L-Glutamine => Carbamoyl phosphate. 2 ATP + L-Glutamine + HCO3- + H2O <=> 2 ADP + Orthophosphate + L-Glutamate + Carbamoyl phosphate (R00575, EC 6.3.5.5). Catalysed by carbamoyl-phosphate synthase large subunit: carB; carbamoyl-phosphate synthase small subunit: carA.
* 2-Oxoglutaramate => 2-Oxoglutarate. 2-Oxoglutaramate + H2O <=> 2-Oxoglutarate + Ammonia (R00269, EC 3.5.1.3). Catalysed by omega-amidase: GWR21_20680.
* L-Glutamine => D-Glucosamine 6-phosphate. L-Glutamine + D-Fructose 6-phosphate <=> L-Glutamate + D-Glucosamine 6-phosphate (R00768, EC 2.6.1.16). Catalysed by glutamine---fructose-6-phosphate transaminase (isomerizing): glmS (GWR21_25445).
* L-Glutamine => 5-Phosphoribosylamine. 5-Phosphoribosylamine + Diphosphate + L-Glutamate <=> L-Glutamine + 5-Phospho-alpha-D-ribose 1-diphosphate + H2O (R01072, EC 2.4.2.14). Catalysed by amidophosphoribosyltransferase: GWR21_18890.
* (S)-1-Pyrroline-5-carboxylate <=> L-Glutamate. (S)-1-Pyrroline-5-carboxylate + NAD+ + 2 H2O <=> L-Glutamate + NADH + H+ (R00707, EC 1.2.1.88). Catalysed by 1-pyrroline-5-carboxylate dehydrogenase: pruA (GWR21_08050).
* (S)-1-Pyrroline-5-carboxylate <=> L-Glutamate. (S)-1-Pyrroline-5-carboxylate + NADP+ + 2 H2O <=> L-Glutamate + NADPH + H+ (R00708, EC 1.2.1.88). Catalysed by 1-pyrroline-5-carboxylate dehydrogenase: pruA.
* Pyruvate => L-Alanine. L-Alanine + NAD+ + H2O <=> Pyruvate + Ammonia + NADH + H+ (R00396, EC 1.4.1.1). Catalysed by alanine dehydrogenase: GWR21_21845.
* 2-Oxosuccinamate => Oxaloacetate. 2-Oxosuccinamate + H2O <=> Oxaloacetate + Ammonia (R00348, EC 3.5.1.3). Catalysed by omega-amidase: GWR21_20680.
* L-Aspartate <=> Oxaloacetate. L-Aspartate + 2-Oxoglutarate <=> Oxaloacetate + L-Glutamate (R00355, EC 2.6.1.1). Catalysed by aspartate aminotransferase: GWR21_11025, GWR21_18705, GWR21_23640.
* L-Aspartate => Oxaloacetate. L-Aspartate + H2O + Oxygen <=> Oxaloacetate + Ammonia + Hydrogen peroxide (R00357, EC 1.4.3.16). Catalysed by L-aspartate oxidase: nadB (GWR21_20315).
* L-Asparagine => L-Aspartate. L-Asparagine + H2O <=> L-Aspartate + Ammonia (R00485, EC 3.5.1.1). Catalysed by L-asparaginase: GWR21_17015; L-asparaginase / beta-aspartyl-peptidase: GWR21_23290.
* L-Aspartate <=> L-Asparagine. ATP + L-Aspartate + L-Glutamine + H2O <=> AMP + Diphosphate + L-Asparagine + L-Glutamate (R00578, EC 6.3.5.4). Catalysed by asparagine synthase (glutamine-hydrolysing): GWR21_00520, asnB (GWR21_04945), asnB (GWR21_28390).
* L-Aspartate => N6-(1,2-Dicarboxyethyl)-AMP. GTP + IMP + L-Aspartate <=> GDP + Orthophosphate + N6-(1,2-Dicarboxyethyl)-AMP (R01135, EC 6.3.4.4). Catalysed by adenylosuccinate synthase: GWR21_14495.
* N6-(1,2-Dicarboxyethyl)-AMP => Fumarate. N6-(1,2-Dicarboxyethyl)-AMP <=> Fumarate + AMP (R01083, EC 4.3.2.2). Catalysed by adenylosuccinate lyase: purB (GWR21_03560).
* L-Aspartate => N-Carbamoyl-L-aspartate. Carbamoyl phosphate + L-Aspartate <=> Orthophosphate + N-Carbamoyl-L-aspartate (R01397, EC 2.1.3.2). Catalysed by aspartate carbamoyltransferase catalytic subunit: GWR21_08035.
* L-Aspartate => N-(L-Arginino)succinate. ATP + L-Citrulline + L-Aspartate <=> AMP + Diphosphate + N-(L-Arginino)succinate (R01954, EC 6.3.4.5). Catalysed by argininosuccinate synthase: GWR21_12230.
* N-(L-Arginino)succinate => Fumarate. N-(L-Arginino)succinate <=> Fumarate + L-Arginine (R01086, EC 4.3.2.1). Catalysed by argininosuccinate lyase: argH (GWR21_12200).
